Selenocysteinyl-tRNA(Sec) biosynthesis in Corynebacterium glyciniphilum AJ 3170

Class: Aminoacyl-tRNA biosynthesis. Proteins placed by automatic annotation (unreviewed entries).

Sub-pathway: L-seryl-tRNA(Sec) from L-serine and tRNA(Sec)
Step 1 of 1: serine--tRNA ligase (EC 6.1.1.11). Genes: serS (CGLY_15250, X5EFU9)
  tRNA(Ser) + L-serine + ATP = L-seryl-tRNA(Ser) + AMP + diphosphate + H(+) [RHEA:12292]
  tRNA(Sec) + L-serine + ATP = L-seryl-tRNA(Sec) + AMP + diphosphate + H(+) [RHEA:42580]
